One subsystem of EMBL GEMs Paenibacillus terrigena DSM 21567, a genome-scale metabolic model of Paenibacillus terrigena DSM 21567: 7 reactions and 12 genes.
The model file names no subsystems; reactions are grouped by the subsystem or pathway that their identifiers have in BiGG, VMH, KEGG or MetaCyc, so a group may be only a fragment of its pathway.

1. Acetyl CoA C acyltransferase  decanoyl CoA, EC 2.3.1.16
   Acetyl-CoA + Decanoyl CoA <-> 3-Oxododecanoyl-CoA + CoA  (cytosol)
   Genes: WP_026264171.1

2. Acetyl CoA C acyltransferase  dodecanoyl CoA
   Acetyl-CoA + Dodecanoyl CoA n C120CoA <-> 3-Oxotetradecanoyl-CoA + CoA  (cytosol)
   Genes: WP_026264171.1

3. Acyl CoA dehydrogenase  2 methylbutnoyl CoA, EC 1.3.99.2
   O2 + 2 2-Methylbutanoyl-CoA -> 2 H2O + 2 Trans-2-Methylbut-2-enoyl-CoA  (cytosol)
   Genes: WP_018758323.1 or WP_018759528.1

4. Acyl CoA dehydrogenase  decanoyl CoA, EC 1.1.1, 1.3.99.3
   NAD+ + Decanoyl CoA <-> Trans-Dec-2-enoyl-CoA + H+ + NADH  (cytosol)
   Genes: WP_018758218.1 or WP_018758221.1

5. Acyl CoA dehydrogenase  dodecanoyl CoA
   NAD+ + Dodecanoyl CoA n C120CoA <-> H+ + NADH + Trans Dodec 2 enoyl CoA  (cytosol)
   Genes: WP_018758218.1 or WP_018758221.1

6. 3 hydroxyacyl CoA dehydrogenase
   NAD+ + 3-Hydroxy-2-methylpropanoate -> H+ + NADH + S Methylmalonate semialdehyde  (cytosol)
   Genes: WP_018759530.1

7. B-ketoacyl synthetase (n-C14:0), EC 2.3.1.41
   Acetyl-CoA + 17 H+ + 6 Malonyl-CoA + 12 NADPH -> 6 CO2 + 7 CoA + 5 H2O + 12 NADP+ + Tetradecanoate (n-C14:0)  (cytosol)
   Genes: WP_018754905.1 and WP_018757767.1 and WP_018757768.1 and WP_018757769.1 and WP_018757771.1 and WP_018759018.1

Subsystem: Lipids